# External stimuli response > gravity > sensing and signalling > signalling protein factor (ARG1)

Organism: Zostera marina
Source: MapMan bin assignment (PLAZA 5.0)

Genes assigned to this bin (3):
- Zosma03g01090
- Zosma05g30050
- Zosma06g06550

Identifier: 26.3.1.7
Parent bin: External stimuli response > gravity > sensing and signalling
